One subsystem of EMBL GEMs Cephaloticoccus primus CAG34, a genome-scale metabolic model of Cephaloticoccus primus CAG34: 3 reactions and 1 gene.
The model file names no subsystems; reactions are grouped by the subsystem or pathway that their identifiers have in BiGG, VMH, KEGG or MetaCyc, so a group may be only a fragment of its pathway.

1. L-2,3,4,5-tetrahydrodipicolinate N2-acetyltransferase, EC 2.3.1.89
   Acetyl-CoA + H2O + 2,3,4,5-Tetrahydrodipicolinate → Coenzyme A + N-Acetyl-L-2-amino-6-oxopimelate  (cytosol)

2. E N-acetyl-L,L-diaminopimelate aminotransferase, EC 2.6.1.-
   L-Glutamate + N-Acetyl-L-2-amino-6-oxopimelate ⇌ 2-Oxoglutarate + N6-Acetyl-LL-2,6-diaminoheptanedioate  (cytosol)
   Genes: WP_068628163.1

3. N-acetyl-L,L-diaminopimelate deacetylase, EC 3.5.1.47
   H2O + N6-Acetyl-LL-2,6-diaminoheptanedioate ⇌ LL-2,6-Diaminoheptanedioate + Acetate  (cytosol)

Subsystem: Lysine biosynthesis